Coenzyme metabolism > chlorophyll metabolism > chlorophyll catabolism > PAO-phyllobilin pathway > red chlorophyll catabolite reductase (RCCR)
Oryza brachyantha, MapMan bin assignment (PLAZA 5.0)

Identifier: 7.13.2.5.4
Parent bin: Coenzyme metabolism > chlorophyll metabolism > chlorophyll catabolism > PAO-phyllobilin pathway

Genes assigned to this bin (1):
- OB10G16460
